Organism: Danio rerio

Receptors in cell-cell communication lists:
- [this ligand]: listed by CellChatDB, ConnectomeDB2025; CADM signalling; cell-cell contact; KEGG: mmu04514; inferred from the human pair; PMID 15741237, 30131958
- cadm2a: listed by ConnectomeDB2025; inferred from the human pair; PMID 30131958
- cadm4: listed by ConnectomeDB2025; inferred from the human pair; PMID 30131958, 33889941
- nectin1b (Nectin 1b): listed by ConnectomeDB2025; inferred from the human pair; PMID 15741237
- nectin3b: listed by ConnectomeDB2025; inferred from the human pair; PMID 15741237

Ligand: cadm3